Organism: Halovibrio salipaludis. Proteins placed by automatic annotation (unreviewed entries).

Sub-pathway: dUMP from dCTP (dUTP route)
Step 1 of 2: dCTP deaminase (EC 3.5.4.13). Genes: dcd (CK501_09715, A0A2A2F788)
  dCTP + H2O + H(+) = dUTP + NH4(+) [RHEA:22680]
Step 2 of 2: dUTP diphosphatase (EC 3.6.1.23). Genes: dut (CK501_01000, A0A2A2F898)
  dUTP + H2O = dUMP + diphosphate + H(+) [RHEA:10248]

Pathway: dUMP biosynthesis (pyrimidine metabolism) in Halovibrio salipaludis.
